A KEGG organism pathway
Organism: Erythrobacter aureus (Prokaryotes > Bacteria > Alphaproteobacteria > Erythrobacter)
Genes are placed on KEGG's reference pathway by orthology. The organism may not use every step.
Only part of this genome's gene assignments is listed here.

[Reaction sequence 1 (genes listed for only part of it)]
1) L-Tyrosine <=> 3-(4-Hydroxyphenyl)pyruvate. L-Tyrosine + 2-Oxoglutarate <=> 3-(4-Hydroxyphenyl)pyruvate + L-Glutamate (R00734, EC 2.6.1.57, 2.6.1.9). Catalysed by histidinol-phosphate aminotransferase: DVR09_04035; aromatic-amino-acid transaminase: DVR09_13940.
2) 3-(4-Hydroxyphenyl)pyruvate => Homogentisate. 3-(4-Hydroxyphenyl)pyruvate + Oxygen <=> Homogentisate + CO2 (R02521, EC 1.13.11.27). Catalysed by 4-hydroxyphenylpyruvate dioxygenase: hppD (DVR09_10060).
3) Homogentisate => 4-Maleylacetoacetate. Reaction R02519.
4) 4-Maleylacetoacetate <=> 4-Fumarylacetoacetate (R03181, EC 5.2.1.2). Catalysed by maleylacetoacetate isomerase: maiA (DVR09_13000).
5) 4-Fumarylacetoacetate => Acetoacetate + Fumarate. Acetoacetate + Fumarate <=> 4-Fumarylacetoacetate + H2O (R01364, EC 3.7.1.2). Catalysed by fumarylacetoacetate (FAA) hydrolase: DVR09_13005.

[Further reactions]
Tyramine => 4-Hydroxyphenylacetaldehyde. Tyramine + H2O + Oxygen <=> 4-Hydroxyphenylacetaldehyde + Ammonia + Hydrogen peroxide (R02382, EC 1.4.3.4). Catalysed by monoamine oxidase: DVR09_14080, DVR09_14525.
Succinate semialdehyde => Succinate. Succinate semialdehyde + NAD+ + H2O <=> Succinate + NADH + H+ (R00713, EC 1.2.1.16). Catalysed by succinate-semialdehyde dehydrogenase / glutarate-semialdehyde dehydrogenase: DVR09_12555.
Succinate semialdehyde => Succinate. Succinate semialdehyde + NADP+ + H2O <=> Succinate + NADPH + H+ (R00714, EC 1.2.1.16, 1.2.1.79). Catalysed by succinate-semialdehyde dehydrogenase / glutarate-semialdehyde dehydrogenase: DVR09_12555.
Dopamine => 3,4-Dihydroxyphenylacetaldehyde. Dopamine + H2O + Oxygen <=> 3,4-Dihydroxyphenylacetaldehyde + Ammonia + Hydrogen peroxide (R04300, EC 1.4.3.4). Catalysed by monoamine oxidase: DVR09_14080, DVR09_14525.
3-Methoxytyramine => 3-Methoxy-4-hydroxyphenylacetaldehyde. 3-Methoxytyramine + H2O + Oxygen <=> 3-Methoxy-4-hydroxyphenylacetaldehyde + Hydrogen peroxide + Ammonia (R04890, EC 1.4.3.4). Catalysed by monoamine oxidase: DVR09_14080, DVR09_14525.
L-Noradrenaline => 3,4-Dihydroxymandelaldehyde. L-Noradrenaline + H2O + Oxygen <=> 3,4-Dihydroxymandelaldehyde + Ammonia + Hydrogen peroxide (R02532, EC 1.4.3.4). Catalysed by monoamine oxidase: DVR09_14080, DVR09_14525.
L-Normetanephrine => 3-Methoxy-4-hydroxyphenylglycolaldehyde. L-Normetanephrine + H2O + Oxygen <=> 3-Methoxy-4-hydroxyphenylglycolaldehyde + Ammonia + Hydrogen peroxide (R04893, EC 1.4.3.4). Catalysed by monoamine oxidase: DVR09_14080, DVR09_14525.
L-Adrenaline => 3,4-Dihydroxymandelaldehyde. L-Adrenaline + H2O + Oxygen <=> 3,4-Dihydroxymandelaldehyde + Methylamine + Hydrogen peroxide (R02919, EC 1.4.3.4). Catalysed by monoamine oxidase: DVR09_14080, DVR09_14525.
L-Metanephrine => 3-Methoxy-4-hydroxyphenylglycolaldehyde. L-Metanephrine + H2O + Oxygen <=> 3-Methoxy-4-hydroxyphenylglycolaldehyde + Hydrogen peroxide + Methylamine (R04894, EC 1.4.3.4). Catalysed by monoamine oxidase: DVR09_14080, DVR09_14525.
3,4-Dihydroxyphenylethyleneglycol <=> 3,4-Dihydroxymandelaldehyde. 3,4-Dihydroxyphenylethyleneglycol + NAD+ <=> 3,4-Dihydroxymandelaldehyde + NADH + H+ (R04880, EC 1.1.1.1). Catalysed by S-(hydroxymethyl)glutathione dehydrogenase / alcohol dehydrogenase: DVR09_00240, DVR09_14475.

This pathway is Tyrosine metabolism - Erythrobacter aureus.
KEGG pathway err00350
Class: Metabolism > Amino acid metabolism
